Regulon: Araip.07HG9 targets (part 3 of 3)
Species: Arachis ipaensis
Database: PlantRegMap
Method: promoter scan with the factor's binding motif, no further support

Genes with the motif in their promoter, continued:
Araip.NLK0L, Araip.NM140, Araip.NM39U, Araip.NMM8V, Araip.NN0C8, Araip.NN3DJ, Araip.NP0E3, Araip.NP2N9, Araip.NP2NQ, Araip.NP2VV, Araip.NR4UL, Araip.NR5B5, Araip.NR5KZ, Araip.NT3MQ, Araip.NTD4F, Araip.NTN0B, Araip.NTS75, Araip.NU1NN, Araip.NU3NI, Araip.NU6A6, Araip.NV80N, Araip.NVE3R, Araip.NVZ0N, Araip.NW0E2, Araip.NW162,
Araip.NW1RI, Araip.NW2X4, Araip.NW5QC, Araip.NWK8S, Araip.NWS2E, Araip.NWX5I, Araip.NX52R, Araip.NXJ5N, Araip.NXX37, Araip.NXX3S, Araip.NY165, Araip.NY2EL, Araip.NY3ZR, Araip.NY5B8, Araip.NY6RG, Araip.NY9HN, Araip.NYD43, Araip.NYJ4Q, Araip.NZ8KT, Araip.NZ9WW, Araip.NZG3T, Araip.P02AI, Araip.P08IA, Araip.P0XAQ, Araip.P158U,
Araip.P1C29, Araip.P1GI9, Araip.P1JWX, Araip.P1K8Q, Araip.P1RNS, Araip.P207F, Araip.P20NI, Araip.P259V, Araip.P25KR, Araip.P2RKX, Araip.P2XSS, Araip.P307S, Araip.P31AE, Araip.P32J8, Araip.P34DN, Araip.P34Y4, Araip.P38YN, Araip.P3BCC, Araip.P3N0L, Araip.P3PM2, Araip.P3PV3, Araip.P3SXN, Araip.P3UEF, Araip.P3X4Z, Araip.P41GP,
Araip.P43WB, Araip.P4BU2, Araip.P4DXC, Araip.P4WRT, Araip.P4X64, Araip.P4XMZ, Araip.P4YD1, Araip.P53QL, Araip.P55C3, Araip.P5955, Araip.P5G7K, Araip.P5P0L, Araip.P5PK4, Araip.P5RKY, Araip.P5U91, Araip.P620U, Araip.P64B2, Araip.P65HX, Araip.P6D1W, Araip.P6F12, Araip.P6J54, Araip.P6KBN, Araip.P6YY9, Araip.P70G5, Araip.P70U1,
Araip.P75C0, Araip.P76ZD, Araip.P7C7F, Araip.P7DTV, Araip.P7KNJ, Araip.P7KNR, Araip.P7PCB, Araip.P802P, Araip.P87L9, Araip.P89J0, Araip.P89N6, Araip.P8ABP, Araip.P8G5K, Araip.P8HKW, Araip.P8NX4, Araip.P8RUH, Araip.P90R5, Araip.P91HW, Araip.P9G61, Araip.P9GRX, Araip.P9NQ7, Araip.P9S8U, Araip.PA2TQ, Araip.PB3YQ, Araip.PB567,
Araip.PBL7E, Araip.PC8YA, Araip.PCG2B, Araip.PCN2L, Araip.PCQ8X, Araip.PD40Z, Araip.PD6I1, Araip.PD9M5, Araip.PDS2Q, Araip.PDZ35, Araip.PE37B, Araip.PE3Y1, Araip.PE4FX, Araip.PE4S7, Araip.PE9PU, Araip.PEJ3S, Araip.PF1C2, Araip.PF6UI, Araip.PFC6Q, Araip.PG7W4, Araip.PGY1X, Araip.PHI3S, Araip.PI5P7, Araip.PIP5Q, Araip.PJ399,
Araip.PJ8VB, Araip.PJJ4Q, Araip.PK5R5, Araip.PK5ZU, Araip.PK7TM, Araip.PK7XM, Araip.PK9UC, Araip.PKP01, Araip.PLB46, Araip.PLU2V, Araip.PM5UM, Araip.PM65M, Araip.PM7B4, Araip.PMW19, Araip.PN8V4, Araip.PP1H0, Araip.PP5S8, Araip.PP7E8, Araip.PQ1FS, Araip.PQA29, Araip.PQX5V, Araip.PR0RR, Araip.PR810, Araip.PRX0Z, Araip.PRZ9J,
Araip.PS0KV, Araip.PS29Z, Araip.PS43L, Araip.PS70U, Araip.PSY67, Araip.PT8J3, Araip.PTB9G, Araip.PTL0N, Araip.PTN9R, Araip.PTY19, Araip.PU2CP, Araip.PU3AY, Araip.PU762, Araip.PU78I, Araip.PUF78, Araip.PV5UY, Araip.PVF3Y, Araip.PVQ2W, Araip.PW1N3, Araip.PW1YY, Araip.PW566, Araip.PW5R8, Araip.PW6DF, Araip.PWF45, Araip.PWF67,
Araip.PX4H5, Araip.PX98L, Araip.PX9LV, Araip.PXU5X, Araip.PY0W6, Araip.PYL12, Araip.PYV4S, Araip.PZ4R3, Araip.PZ6AQ, Araip.PZD64, Araip.Q00US, Araip.Q0183, Araip.Q09TN, Araip.Q0ACF, Araip.Q0BZ2, Araip.Q0CU4, Araip.Q0DNN, Araip.Q0PDK, Araip.Q0PGD, Araip.Q0R4V, Araip.Q0TMR, Araip.Q0XQH, Araip.Q0YSD, Araip.Q10LZ, Araip.Q1JY0,
Araip.Q1MVL, Araip.Q1T45, Araip.Q1T74, Araip.Q1XVU, Araip.Q22YR, Araip.Q26HL, Araip.Q2E53, Araip.Q2JPR, Araip.Q2LZS, Araip.Q2MYI, Araip.Q2QUM, Araip.Q2RUX, Araip.Q2Z6R, Araip.Q2ZTX, Araip.Q3337, Araip.Q34LR, Araip.Q36FM, Araip.Q36GV, Araip.Q38L7, Araip.Q3GPM, Araip.Q3MUX, Araip.Q3WAY, Araip.Q45TT, Araip.Q46NQ, Araip.Q4B2P,
Araip.Q4ECM, Araip.Q4EUQ, Araip.Q4FLH, Araip.Q4G60, Araip.Q4NNC, Araip.Q5431, Araip.Q54JE, Araip.Q55V4, Araip.Q569Z, Araip.Q5DB1, Araip.Q5FPQ, Araip.Q5TN5, Araip.Q5U4J, Araip.Q5VU7, Araip.Q5ZDX, Araip.Q60LL, Araip.Q65SS, Araip.Q66IT, Araip.Q66LB, Araip.Q67KQ, Araip.Q6GZP, Araip.Q720A, Araip.Q7EPA, Araip.Q7F6I, Araip.Q7KAL,
Araip.Q7UQ7, Araip.Q821H, Araip.Q8342, Araip.Q84YK, Araip.Q86TI, Araip.Q8K1J, Araip.Q8LFT, Araip.Q8QU5, Araip.Q8TE6, Araip.Q8TEG, Araip.Q8TW2, Araip.Q94B9, Araip.Q9692, Araip.Q98Y2, Araip.Q9JAV, Araip.Q9PAY, Araip.Q9QL8, Araip.Q9TXG, Araip.Q9U6D, Araip.Q9Z8Q, Araip.QA018, Araip.QA79V, Araip.QC5K1, Araip.QC5PY, Araip.QD4YV,
Araip.QD757, Araip.QD7D7, Araip.QE1MX, Araip.QEB3W, Araip.QEE5K, Araip.QF1TG, Araip.QGV2W, Araip.QH04E, Araip.QH6UD, Araip.QH8J7, Araip.QHS2D, Araip.QI21Q, Araip.QI32R, Araip.QI669, Araip.QI8AG, Araip.QIS54, Araip.QJ1VS, Araip.QK6TW, Araip.QK8JP, Araip.QKB7K, Araip.QL4LD, Araip.QL8WJ, Araip.QL9AD, Araip.QM0CK, Araip.QM4D8,
Araip.QM7IV, Araip.QMC9Z, Araip.QMS45, Araip.QN614, Araip.QP2V9, Araip.QP3B7, Araip.QPF43, Araip.QQ6TU, Araip.QQ7FB, Araip.QQ9AR, Araip.QRE1W, Araip.QRJ4E, Araip.QRK37, Araip.QRL16, Araip.QS2A7, Araip.QS8ER, Araip.QT0XV, Araip.QT426, Araip.QT4K4, Araip.QT62B, Araip.QT8AM, Araip.QTI1N, Araip.QU734, Araip.QU8Y1, Araip.QUP58,
Araip.QUX0P, Araip.QV23I, Araip.QV6XS, Araip.QW92Z, Araip.QWF2Z, Araip.QWX6D, Araip.QX18T, Araip.QX7W2, Araip.QX834, Araip.QXI8C, Araip.QXV18, Araip.QXZ7K, Araip.QYH1X, Araip.QYM9W, Araip.QZ7KK, Araip.QZL83, Araip.R006S, Araip.R04FK, Araip.R05C2, Araip.R0CLD, Araip.R0RBL, Araip.R1091, Araip.R14DN, Araip.R182L, Araip.R19MM,
Araip.R1DVQ, Araip.R1FST, Araip.R1LM3, Araip.R1MN1, Araip.R1QGC, Araip.R1QL1, Araip.R1RQ4, Araip.R2KK0, Araip.R2MVZ, Araip.R2UGU, Araip.R2XFF, Araip.R39EK, Araip.R3SMC, Araip.R3TVX, Araip.R3WGN, Araip.R3ZVW, Araip.R461U, Araip.R46HR, Araip.R4F7W, Araip.R4I7B, Araip.R4L22, Araip.R4W84, Araip.R4XYF, Araip.R5BDX, Araip.R5FYB,
Araip.R5GIS, Araip.R5SLN, Araip.R66IE, Araip.R6DCQ, Araip.R6G70, Araip.R6HI8, Araip.R6LDD, Araip.R6MWA, Araip.R6SL8, Araip.R6YEY, Araip.R72Z7, Araip.R7A4Q, Araip.R7GHN, Araip.R7LB3, Araip.R7LQW, Araip.R7SCV, Araip.R7SWT, Araip.R7UJS, Araip.R7ZBI, Araip.R83UM, Araip.R8D7Q, Araip.R8M5X, Araip.R8VZC, Araip.R9366, Araip.R9IM6,
Araip.R9LZ6, Araip.R9R2F, Araip.R9SG0, Araip.R9W64, Araip.R9Y6Y, Araip.RA0W7, Araip.RA7T5, Araip.RB4E5, Araip.RB9V0, Araip.RBA5R, Araip.RBW8D, Araip.RC4H1, Araip.RC5I3, Araip.RC7DZ, Araip.RCM7K, Araip.RCN2M, Araip.RD1QQ, Araip.RD2P3, Araip.RD2PA, Araip.RD8PI, Araip.RDB35, Araip.RE1WX, Araip.RE496, Araip.RE6G3, Araip.RE7WG,
Araip.RE9N7, Araip.RET87, Araip.REW9E, Araip.RF34H, Araip.RF5FQ, Araip.RF6JU, Araip.RGD68, Araip.RGK4C, Araip.RGP99, Araip.RGR92, Araip.RH0J3, Araip.RHC93, Araip.RI301, Araip.RI8EI, Araip.RIA4E, Araip.RIZ14, Araip.RJ1BI, Araip.RK0IR, Araip.RK5UZ, Araip.RK9WS, Araip.RL3D3, Araip.RL5KC, Araip.RLC71, Araip.RLS3A, Araip.RM2KP,
Araip.RM2YY, Araip.RM5G5, Araip.RM65A, Araip.RM7C3, Araip.RME2N, Araip.RMF9N, Araip.RMX8U, Araip.RN11M, Araip.RN23D, Araip.RNE4C, Araip.RNY3D, Araip.RP1HV, Araip.RP235, Araip.RPL3I, Araip.RPL4T, Araip.RPQ9U, Araip.RQ18Z, Araip.RQ6E9, Araip.RQB6B, Araip.RQP5I, Araip.RRA6R, Araip.RRC53, Araip.RRZ28, Araip.RS9ZU, Araip.RSF1H,
Araip.RSK88, Araip.RSP5S, Araip.RT09N, Araip.RT1VC, Araip.RT308, Araip.RT5MT, Araip.RT6FK, Araip.RTH86, Araip.RTJ8L, Araip.RTL4T, Araip.RTT76, Araip.RU0LH, Araip.RU4HV, Araip.RU9MC, Araip.RUD0N, Araip.RUZ03, Araip.RV1BG, Araip.RV2U5, Araip.RV6IE, Araip.RV7I5, Araip.RV8G3, Araip.RVF4P, Araip.RVY58, Araip.RW4VT, Araip.RW8G5,
Araip.RWA3K, Araip.RWK7T, Araip.RWW1V, Araip.RX4DL, Araip.RX5S2, Araip.RYF1B, Araip.RYN1Z, Araip.RZ4YD, Araip.RZ756, Araip.RZX4D, Araip.S04V5, Araip.S09YC, Araip.S0CGL, Araip.S0NGD, Araip.S0RPF, Araip.S0T1A, Araip.S0YZI, Araip.S13M1, Araip.S1F84, Araip.S1MYM, Araip.S1NUT, Araip.S1RHU, Araip.S1STX, Araip.S1T39, Araip.S1X2Y,
Araip.S1Y13, Araip.S1YR9, Araip.S24NV, Araip.S25SS, Araip.S2DR4, Araip.S2EYP, Araip.S2F61, Araip.S2H6G, Araip.S2HQW, Araip.S2IXN, Araip.S2TBM, Araip.S2YFU, Araip.S30HQ, Araip.S31YT, Araip.S339P, Araip.S3ANE, Araip.S3ICP, Araip.S41HQ, Araip.S49NH, Araip.S4H30, Araip.S4N03, Araip.S4QWE, Araip.S4T15, Araip.S4TMD, Araip.S4VWA,
Araip.S501C, Araip.S54VK, Araip.S5A8A, Araip.S5CA7, Araip.S5IN3, Araip.S5MPL, Araip.S5WT5, Araip.S6815, Araip.S69I6, Araip.S6D55, Araip.S6MGI, Araip.S6QYA, Araip.S6XA0, Araip.S7472, Araip.S7B4Z, Araip.S7CAX, Araip.S7H0U, Araip.S7K60, Araip.S7SLR, Araip.S7U1E, Araip.S8IHV, Araip.S8PJI, Araip.S8T2N, Araip.S8ZYE, Araip.S90FS,
Araip.S94FA, Araip.S95J4, Araip.S985N, Araip.S9E3J, Araip.S9JTB, Araip.S9K2V, Araip.S9NC2, Araip.S9S67, Araip.S9W2D, Araip.SA2FR, Araip.SA4MT, Araip.SAR5G, Araip.SAW4M, Araip.SAW52, Araip.SB1DZ, Araip.SB2SE, Araip.SB6JF, Araip.SB6R7, Araip.SBA9Y, Araip.SBV0J, Araip.SCI41, Araip.SCT4C, Araip.SD07Q, Araip.SD3KX, Araip.SD4P3,
Araip.SD4UW, Araip.SD9VZ, Araip.SDE8S, Araip.SE9DS, Araip.SE9XW, Araip.SEW3R, Araip.SF01D, Araip.SF3ME, Araip.SFD3C, Araip.SG1MJ, Araip.SG3MB, Araip.SG5JN, Araip.SG7HP, Araip.SG9ST, Araip.SGQ01, Araip.SGX0M, Araip.SH76S, Araip.SH80B, Araip.SHF9D, Araip.SI9K6, Araip.SJ2HC, Araip.SJ5ZW, Araip.SJE6C, Araip.SJM4A, Araip.SK3SZ,
Araip.SKP9Y, Araip.SLK3A, Araip.SLU04, Araip.SM231, Araip.SM4VG, Araip.SM9HN, Araip.SME30, Araip.SN134, Araip.SN69I, Araip.SP0SM, Araip.SP3D3, Araip.SQD8Z, Araip.SQN3B, Araip.SQR50, Araip.SR040, Araip.SRC0D, Araip.SRG8N, Araip.SRX3G, Araip.SS1UW, Araip.SS6CJ, Araip.SSB2A, Araip.SSF7J, Araip.ST1NY, Araip.ST8YG, Araip.STA12,
Araip.SU2VF, Araip.SV16A, Araip.SV63U, Araip.SW0VG, Araip.SWG9K, Araip.SWJ2V, Araip.SWP6B, Araip.SWR4M, Araip.SX0CV, Araip.SX347, Araip.SX8UV, Araip.SX9F2, Araip.SXN7B, Araip.SXR8P, Araip.SXZ2P, Araip.SY1ZQ, Araip.SY40D, Araip.SYL17, Araip.SYT5W, Araip.SZ7Q5, Araip.SZ9NZ, Araip.T06PW, Araip.T0DDF, Araip.T0HNQ, Araip.T0ILT,
Araip.T0P1U, Araip.T0RGI, Araip.T0YFD, Araip.T11TI, Araip.T1652, Araip.T165J, Araip.T1APB, Araip.T1LT1, Araip.T1M6D, Araip.T22BQ, Araip.T25HF, Araip.T29CT, Araip.T2BAX, Araip.T2RIK, Araip.T34LE, Araip.T3DBW, Araip.T3MTJ, Araip.T3PT5, Araip.T3TTQ, Araip.T3V87, Araip.T415X, Araip.T42NE, Araip.T49YB, Araip.T4FCA, Araip.T4IG6,
Araip.T4NSI, Araip.T4PX0, Araip.T50EC, Araip.T587R, Araip.T5EWY, Araip.T5LY8, Araip.T5RE9, Araip.T5XL3, Araip.T5XTF, Araip.T62PH, Araip.T6E4X, Araip.T6JQ7, Araip.T6WQQ, Araip.T75NT, Araip.T79H7, Araip.T7AEY, Araip.T7GKY, Araip.T7KDL, Araip.T7L11, Araip.T7YS7, Araip.T83YA, Araip.T86LC, Araip.T8CW4, Araip.T8DVZ, Araip.T8GFR,
Araip.T8HLS, Araip.T907T, Araip.T93QS, Araip.T94IA, Araip.T97EY, Araip.T9IV7, Araip.T9J4F, Araip.TA2HQ, Araip.TA3J3, Araip.TA5I6, Araip.TA9E2, Araip.TAJ62, Araip.TAK1W, Araip.TB3VB, Araip.TBD1T, Araip.TBR7A, Araip.TC6RM, Araip.TC95B, Araip.TC9TY, Araip.TCC40, Araip.TCH5I, Araip.TCV1L, Araip.TCW30, Araip.TD549, Araip.TD5CB,
Araip.TDH9U, Araip.TE5X8, Araip.TE6M3, Araip.TE6PY, Araip.TEC0X, Araip.TEG6F, Araip.TF6DK, Araip.TF9F8, Araip.TFB0E, Araip.TFR09, Araip.TG23L, Araip.TG6SS, Araip.TG70L, Araip.TGJ1H, Araip.TGK5Z, Araip.TGL12, Araip.TGZ8I, Araip.TH7G0, Araip.TH8PD, Araip.TH9KW, Araip.TI2C9, Araip.TI2QU, Araip.TI7MP, Araip.TIZ0G, Araip.TIZ1J,
Araip.TJ1RE, Araip.TJ48Q, Araip.TJA70, Araip.TK3NZ, Araip.TK42Q, Araip.TK84U, Araip.TK8D6, Araip.TKE4B, Araip.TKR0G, Araip.TL0AY, Araip.TL0ID, Araip.TL3XP, Araip.TL612, Araip.TL6DI, Araip.TL6I6, Araip.TL6W6, Araip.TLJ74, Araip.TLQ46, Araip.TM1QI, Araip.TM3LP, Araip.TM3M4, Araip.TM5WG, Araip.TM8D8, Araip.TN0VE, Araip.TN563,
Araip.TNG4W, Araip.TP2V4, Araip.TP6PS, Araip.TPD9G, Araip.TPU95, Araip.TQ1SQ, Araip.TQ2RZ, Araip.TQ4R9, Araip.TQ7YN, Araip.TQ8BT, Araip.TQN5A, Araip.TRG1L, Araip.TRT2Z, Araip.TS7A5, Araip.TSC1G, Araip.TSK3A, Araip.TST60, Araip.TT0DL, Araip.TT0ZZ, Araip.TT5YQ, Araip.TTC98, Araip.TTH4T, Araip.TTR3L, Araip.TTW3S, Araip.TU273,
Araip.TUQ7N, Araip.TUY4W, Araip.TV6SE, Araip.TVA39, Araip.TW5KS, Araip.TX0IY, Araip.TX24K, Araip.TX47K, Araip.TY5FK, Araip.TY9NB, Araip.TYB0K, Araip.TYI8J, Araip.TYP36, Araip.TZ0PA, Araip.TZ8YL, Araip.TZ9C1, Araip.TZC8T, Araip.TZP3M, Araip.TZV58, Araip.U0CS0, Araip.U0MS2, Araip.U0QE9, Araip.U0RGK, Araip.U12LM, Araip.U162Z,
Araip.U184X, Araip.U19EC, Araip.U1DSX, Araip.U1PCD, Araip.U1S8Z, Araip.U1V6F, Araip.U1VAJ, Araip.U20S9, Araip.U26LB, Araip.U2A53, Araip.U2B8S, Araip.U2KEA, Araip.U2VGL, Araip.U30M2, Araip.U364I, Araip.U3852, Araip.U3RYA, Araip.U3S4V, Araip.U3V4C, Araip.U3WWR, Araip.U442X, Araip.U473Y, Araip.U490I, Araip.U49S5, Araip.U4D8B,
Araip.U4GJJ, Araip.U4L5X, Araip.U4S44, Araip.U4S4B, Araip.U4SN7, Araip.U4VFI, Araip.U4XHQ, Araip.U55ET, Araip.U58DA, Araip.U59JY, Araip.U5ESS, Araip.U5HEI, Araip.U5J78, Araip.U5PKP, Araip.U5TCM, Araip.U5XUF, Araip.U6BEL, Araip.U6D2Q, Araip.U6HL7, Araip.U6SMM, Araip.U6VQA, Araip.U6YVL, Araip.U7E4D, Araip.U7E6I, Araip.U7F06,
Araip.U7I8R, Araip.U7IME, Araip.U7IR9, Araip.U7PAP, Araip.U7QL7, Araip.U7QSZ, Araip.U7R26, Araip.U7TFM, Araip.U82F4, Araip.U87EX, Araip.U8CGF, Araip.U8DBU, Araip.U8MRA, Araip.U8SW2, Araip.U8VAT, Araip.U91QP, Araip.U91ZC, Araip.U92U4, Araip.U9MU5, Araip.U9RFJ, Araip.U9Y4R, Araip.UA8HS, Araip.UAK9J, Araip.UAV2U, Araip.UB259,
Araip.UB3U5, Araip.UB4NA, Araip.UB9AI, Araip.UBF68, Araip.UC3Z2, Araip.UCP4T, Araip.UCS32, Araip.UD0YL, Araip.UDH6V, Araip.UE19H, Araip.UEG3V, Araip.UEU20, Araip.UF4H7, Araip.UFD3P, Araip.UG2G4, Araip.UG2IG, Araip.UG5I7, Araip.UGC3H, Araip.UGD2T, Araip.UH4B0, Araip.UHZ8X, Araip.UI2R0, Araip.UIE4G, Araip.UIG13, Araip.UIK9P,
Araip.UIR82, Araip.UIV1A, Araip.UJ4AR, Araip.UJ6BH, Araip.UJ8LG, Araip.UJ932, Araip.UJR3L, Araip.UK0DE, Araip.UK7ZJ, Araip.UK98N, Araip.UKG53, Araip.UL14Y, Araip.UL9IL, Araip.ULJ7K, Araip.ULZ9V, Araip.UM6QW, Araip.UMC7Z, Araip.UMR2E, Araip.UP04B, Araip.UP653, Araip.UPC07, Araip.UPP50, Araip.UQ4SY, Araip.UQ5NH, Araip.UQ6YY,
Araip.UQJ35, Araip.UR3AF, Araip.UR8PC, Araip.UR8Y4, Araip.UR9Q4, Araip.US23B, Araip.US77A, Araip.USK4J, Araip.UT0C7, Araip.UT77N, Araip.UT7XW, Araip.UT9PH, Araip.UTP62, Araip.UTR0G, Araip.UTZ6Y, Araip.UU7KH, Araip.UUV1V, Araip.UV2PE, Araip.UV352, Araip.UV3WR, Araip.UW1RQ, Araip.UW8U0, Araip.UX1HA, Araip.UX8AJ, Araip.UX8V6,
Araip.UY1E7, Araip.UZ11J, Araip.UZ8LQ, Araip.V03QF, Araip.V0GV4, Araip.V0HHM, Araip.V0N49, Araip.V0Q01, Araip.V0UR0, Araip.V10R1, Araip.V13G3, Araip.V16E1, Araip.V1CQ7, Araip.V1U21, Araip.V1VLH, Araip.V1ZMF, Araip.V22QS, Araip.V26H1, Araip.V2E5M, Araip.V2F19, Araip.V2LRG, Araip.V2QC7, Araip.V37LB, Araip.V3BC8, Araip.V3I23,
Araip.V3KD6, Araip.V3U5X, Araip.V48CN, Araip.V4CJV, Araip.V4D1L, Araip.V4GI4, Araip.V4WT8, Araip.V4XPI, Araip.V58M8, Araip.V59P2, Araip.V5GDF, Araip.V5PXT, Araip.V5W4F, Araip.V6D67, Araip.V6GJM, Araip.V6KY8, Araip.V6LCQ, Araip.V6MHD, Araip.V6PUW, Araip.V6TUN, Araip.V6XPZ, Araip.V73AP, Araip.V76CX, Araip.V7DHK, Araip.V7MT1,
Araip.V7P4G, Araip.V8608, Araip.V8A7S, Araip.V8CIS, Araip.V8DKH, Araip.V8EYX, Araip.V8K8B, Araip.V8XV6, Araip.V8YPW, Araip.V8ZVR, Araip.V8ZXN, Araip.V90TX, Araip.V9GNF, Araip.V9TZS, Araip.V9W0G, Araip.V9W8M, Araip.V9YKC, Araip.VA9E3, Araip.VAD3A, Araip.VAJ8D, Araip.VAQ7X, Araip.VAQ9Z, Araip.VAS61, Araip.VBE6T, Araip.VBU78,
Araip.VBY9D, Araip.VC2I3, Araip.VC558, Araip.VCV3D, Araip.VD7UF, Araip.VD9Z2, Araip.VDJ9Q, Araip.VE3GE, Araip.VE3V9, Araip.VE6EG, Araip.VEM9Q, Araip.VEU15, Araip.VF6UI, Araip.VFR1K, Araip.VFX46, Araip.VFX6B, Araip.VG1UA, Araip.VG9KJ, Araip.VGI1V, Araip.VH64W, Araip.VH74R, Araip.VHL8X, Araip.VIE9M, Araip.VIR30, Araip.VJ1G3,
Araip.VJ47E, Araip.VJP4M, Araip.VKX3X, Araip.VLB39, Araip.VLM2P, Araip.VM97J, Araip.VMT7D, Araip.VN0A4, Araip.VN23T, Araip.VN7T4, Araip.VP2HF, Araip.VP5ZE, Araip.VPV02, Araip.VPX0G, Araip.VQ034, Araip.VQ2YX, Araip.VQ7IV, Araip.VQ8DT, Araip.VQN1P, Araip.VQR5Z, Araip.VQV8F, Araip.VR3JZ, Araip.VR4NX, Araip.VS3LK, Araip.VS9DN,
Araip.VS9P5, Araip.VSW8B, Araip.VT2PQ, Araip.VT49U, Araip.VTX88, Araip.VU9PS, Araip.VUD15, Araip.VV00M, Araip.VVJ9F, Araip.VW1P0, Araip.VWG1D, Araip.VWL5T, Araip.VWN4D, Araip.VWQ90, Araip.VWW6N, Araip.VWZ2K, Araip.VX3RH, Araip.VX60S, Araip.VXF5K, Araip.VXQ1N, Araip.VXX40, Araip.VY5S8, Araip.VYH11, Araip.VYY21, Araip.VZ1YZ,
Araip.VZ3WQ, Araip.VZ4BS, Araip.VZ5YU, Araip.VZF8R, Araip.VZW7E, Araip.VZZ1E, Araip.W05R7, Araip.W08BU, Araip.W08DN, Araip.W09XR, Araip.W0R6D, Araip.W0T1C, Araip.W0TVI, Araip.W10FE, Araip.W1ARY, Araip.W1CYM, Araip.W1HEM, Araip.W1UKI, Araip.W254S, Araip.W27SB, Araip.W2C9M, Araip.W2FAF, Araip.W2IF6, Araip.W2L54, Araip.W2QM3,
Araip.W2VCR, Araip.W2ZQE, Araip.W3EAY, Araip.W3KIG, Araip.W3M1D, Araip.W3PJ9, Araip.W3QGE, Araip.W3YFG, Araip.W3ZIC, Araip.W425X, Araip.W48A7, Araip.W4GIV, Araip.W4QF8, Araip.W4RXR, Araip.W4U3Q, Araip.W4VCQ, Araip.W50YA, Araip.W53I8, Araip.W5HJS, Araip.W5IWR, Araip.W5JAG, Araip.W5LRJ, Araip.W5P3N, Araip.W5V9C, Araip.W6AR2,
Araip.W6DN0, Araip.W6EWA, Araip.W6M4V, Araip.W72X4, Araip.W77NN, Araip.W7FB6, Araip.W7PK1, Araip.W7R8X, Araip.W7ZK1, Araip.W7ZN3, Araip.W8E6Z, Araip.W8G5F, Araip.W8HBY, Araip.W8JTR, Araip.W8KP6, Araip.W8TPV, Araip.W8VS3, Araip.W9BA5, Araip.W9BBB, Araip.W9CUP, Araip.W9HXX, Araip.W9YFB, Araip.WA0H8, Araip.WAA53, Araip.WB197,
Araip.WB5CY, Araip.WB71X, Araip.WB7IL, Araip.WB8ID, Araip.WBA01, Araip.WBC05, Araip.WC34V, Araip.WC3T3, Araip.WCG28, Araip.WCN7X, Araip.WCW1M, Araip.WD1FA, Araip.WEZ1Z, Araip.WF303, Araip.WGC44, Araip.WGJ8N, Araip.WGQ93, Araip.WH3YP, Araip.WHL2U, Araip.WI51C, Araip.WI73I, Araip.WID3K, Araip.WJ6IJ, Araip.WK203, Araip.WK30G,
Araip.WK5JG, Araip.WK6DT, Araip.WKQ5G, Araip.WL0DZ, Araip.WL1JB, Araip.WL1T5, Araip.WL9QH, Araip.WLV74, Araip.WM59G, Araip.WM8T3, Araip.WMP7D, Araip.WNB2K, Araip.WNH0X, Araip.WP65K, Araip.WP97D, Araip.WP9FA, Araip.WPE4S, Araip.WPE9X, Araip.WQ2BE, Araip.WQ86F, Araip.WR5CW, Araip.WRA68, Araip.WRN93, Araip.WRR5C, Araip.WSD0Z,
Araip.WT5FG, Araip.WT5FY, Araip.WT8SM, Araip.WTB7G, Araip.WTL7L, Araip.WTN7U, Araip.WU330, Araip.WU3YG, Araip.WUC6D, Araip.WV1W9, Araip.WVF03, Araip.WVS7I, Araip.WVU2E, Araip.WVV8T, Araip.WVY5S, Araip.WW2W4, Araip.WW4VY, Araip.WW83V, Araip.WW8Y7, Araip.WWE5Q, Araip.WWW17, Araip.WWX3R, Araip.WX2CN, Araip.WX2SF, Araip.WXB7T,
Araip.WXG15, Araip.WXG8U, Araip.WY02S, Araip.WY0E3, Araip.WY1SH, Araip.WY33Y, Araip.WYU3G, Araip.WYV6F, Araip.WZ7IP, Araip.WZ813, Araip.WZJ5F, Araip.X06MA, Araip.X0A7H, Araip.X0CYU, Araip.X0HMS, Araip.X0TV2, Araip.X10KQ, Araip.X19M4, Araip.X1P4Z, Araip.X1PKW, Araip.X1U9E, Araip.X1VFF, Araip.X1ZFF, Araip.X2AP6, Araip.X2AYN,
Araip.X2DNI, Araip.X2EME, Araip.X2QIF, Araip.X2SDZ, Araip.X32GX, Araip.X366D, Araip.X38MK, Araip.X395U, Araip.X3G2G, Araip.X3GR2, Araip.X3S5Z, Araip.X443P, Araip.X44PT, Araip.X47DC, Araip.X496W, Araip.X4AF7, Araip.X4EZT, Araip.X4HGL, Araip.X4QTV, Araip.X4RTI, Araip.X4U9P, Araip.X4UBD, Araip.X4UM7, Araip.X50KN, Araip.X52X0,
Araip.X547G, Araip.X54KK, Araip.X57F0, Araip.X58QR, Araip.X5J07, Araip.X5L3I, Araip.X5MX1, Araip.X60H2, Araip.X62SY, Araip.X635E, Araip.X6683, Araip.X6695, Araip.X66EN, Araip.X6AXT, Araip.X6J2J, Araip.X6QP4, Araip.X6SR4, Araip.X6UV8, Araip.X6ZXZ, Araip.X715D, Araip.X716V, Araip.X73BM, Araip.X76KR, Araip.X7ERC, Araip.X7F6M,
Araip.X7LJN, Araip.X7MJQ, Araip.X7NAU, Araip.X7U4U, Araip.X7Y0N, Araip.X83S3, Araip.X85P0, Araip.X883S, Araip.X8AWP, Araip.X8H0L, Araip.X8HV9, Araip.X8JMI, Araip.X8MMD, Araip.X8SZG, Araip.X8TW3, Araip.X8VS9, Araip.X95V4, Araip.X99E8, Araip.X9IXZ, Araip.X9J8R, Araip.X9JQZ, Araip.X9MCL, Araip.X9SLF, Araip.X9SW8, Araip.XA3FU,
Araip.XA5NF, Araip.XA9ZV, Araip.XAJ77, Araip.XB6R2, Araip.XB9AJ, Araip.XBT21, Araip.XCF83, Araip.XCY9H, Araip.XDV2I, Araip.XE1AS, Araip.XE2LQ, Araip.XEA6C, Araip.XEB47, Araip.XEM8X, Araip.XF159, Araip.XF60E, Araip.XF81D, Araip.XF8RP, Araip.XFX9Y, Araip.XG2PM, Araip.XG2Y6, Araip.XG6G1, Araip.XG71D, Araip.XG933, Araip.XGY21,
Araip.XH7KH, Araip.XHZ99, Araip.XI0SB, Araip.XI1X3, Araip.XI6KH, Araip.XI79K, Araip.XI9UR, Araip.XIS5I, Araip.XJ7WN, Araip.XJM6P, Araip.XJN4W, Araip.XK3E2, Araip.XK59I, Araip.XK6YL, Araip.XLN10, Araip.XM188, Araip.XM3Y9, Araip.XM519, Araip.XM92S, Araip.XMR3B, Araip.XMU7U, Araip.XMV4P, Araip.XN55W, Araip.XN7XG, Araip.XN9HK,
Araip.XN9VC, Araip.XP0YP, Araip.XP18I, Araip.XP1CY, Araip.XPF1E, Araip.XPJ5C, Araip.XPK3R, Araip.XQ9YQ, Araip.XQC6L, Araip.XQM2B, Araip.XQS36, Araip.XQS5P, Araip.XR239, Araip.XR2D0, Araip.XR2YK, Araip.XR6XW, Araip.XRY2X, Araip.XS0WA, Araip.XS48D, Araip.XS9S4, Araip.XSZ36, Araip.XT2W3, Araip.XT73T, Araip.XT7UB, Araip.XTB20,
Araip.XTW4A, Araip.XV64Q, Araip.XVB45, Araip.XVI7X, Araip.XVS2K, Araip.XVZ76, Araip.XW7P2, Araip.XW90E, Araip.XWN3F, Araip.XWP9M, Araip.XWZ46, Araip.XX28B, Araip.XXE3X, Araip.XXR88, Araip.XXR93, Araip.XXV1L, Araip.XY52C, Araip.XY6DA, Araip.XYY30, Araip.XZ0LX, Araip.XZ67B, Araip.XZ72K, Araip.XZD1G, Araip.Y0G52, Araip.Y0MZZ,
Araip.Y0XXQ, Araip.Y0ZFX, Araip.Y12VP, Araip.Y1811, Araip.Y1DMJ, Araip.Y1R86, Araip.Y1ZA6, Araip.Y1ZJ1, Araip.Y28CH, Araip.Y2N10, Araip.Y2RPP, Araip.Y2SW3, Araip.Y2X13, Araip.Y359Z, Araip.Y3E93, Araip.Y3GD9, Araip.Y3M6J, Araip.Y3RA3, Araip.Y3RYK, Araip.Y3ST0, Araip.Y41L7, Araip.Y4473, Araip.Y45KL, Araip.Y462B, Araip.Y4IW0,
Araip.Y51FS, Araip.Y52PP, Araip.Y5APX, Araip.Y5JHT, Araip.Y5RDD, Araip.Y5VT5, Araip.Y62E3, Araip.Y64WM, Araip.Y65HX, Araip.Y66U1, Araip.Y6BZ1, Araip.Y6HJP, Araip.Y6IHQ, Araip.Y6P2P, Araip.Y6QYT, Araip.Y6U1D, Araip.Y6W0P, Araip.Y6W5S, Araip.Y6XJM, Araip.Y6Y6Q, Araip.Y7ARM, Araip.Y7I76, Araip.Y7NIY, Araip.Y80LS, Araip.Y894W,
Araip.Y8BCN, Araip.Y8CU1, Araip.Y8Q32, Araip.Y8RPI, Araip.Y8SEH, Araip.Y8TFN, Araip.Y8TVB, Araip.Y9AEW, Araip.Y9AN4, Araip.Y9N8B, Araip.Y9NJG, Araip.Y9RA8, Araip.Y9SXC, Araip.Y9UWZ, Araip.YA3V2, Araip.YA67Z, Araip.YA8KJ, Araip.YB6JS, Araip.YB86G, Araip.YBU40, Araip.YC14V, Araip.YC3W8, Araip.YC6V5, Araip.YD0N6, Araip.YD7SQ,
Araip.YDA2T, Araip.YDU5X, Araip.YE7W3, Araip.YE9FQ, Araip.YEC10, Araip.YEJ2L, Araip.YEU7U, Araip.YF2QF, Araip.YF6YY, Araip.YFE02, Araip.YG3K5, Araip.YG8BB, Araip.YG8WX, Araip.YGW6A, Araip.YGX8C, Araip.YH6P9, Araip.YH80N, Araip.YHW0K, Araip.YI32S, Araip.YI4UQ, Araip.YI8H3, Araip.YIG64, Araip.YIM92, Araip.YJ2ZI, Araip.YJ3K1,
Araip.YJI31, Araip.YJY2H, Araip.YK4N9, Araip.YK7KT, Araip.YK7WR, Araip.YKJ2J, Araip.YKN38, Araip.YKW8W, Araip.YL02L, Araip.YM63S, Araip.YM74H, Araip.YM7ML, Araip.YME1C, Araip.YN0DS, Araip.YN0XC, Araip.YN270, Araip.YNN0D, Araip.YNQ3G, Araip.YNX4D, Araip.YP3IF, Araip.YP690, Araip.YPA63, Araip.YPT7B, Araip.YPX45, Araip.YQ03N,
Araip.YQ21T, Araip.YQ2IN, Araip.YQ33B, Araip.YQ59W, Araip.YQN88, Araip.YR0M9, Araip.YR35J, Araip.YR3WS, Araip.YRI89, Araip.YT3ZB, Araip.YT7PR, Araip.YTI05, Araip.YTM8V, Araip.YTZ7H, Araip.YU5MB, Araip.YU72R, Araip.YUJ9A, Araip.YVU09, Araip.YVW4A, Araip.YW6X3, Araip.YW9ZR, Araip.YWJ8D, Araip.YWV0K, Araip.YX11Q, Araip.YX1DI,
Araip.YX64B, Araip.YX96Z, Araip.YY16W, Araip.YY61V, Araip.YYM3K, Araip.YZ09I, Araip.YZ3J1, Araip.YZ55S, Araip.YZ7MJ, Araip.Z00HM, Araip.Z03P0, Araip.Z06U0, Araip.Z0EFM, Araip.Z0RAA, Araip.Z15YQ, Araip.Z18JU, Araip.Z1BSJ, Araip.Z1DDQ, Araip.Z1KS6, Araip.Z1QW2, Araip.Z1R94, Araip.Z1VRT, Araip.Z24EK, Araip.Z2GVC, Araip.Z2IAU,
Araip.Z2J38, Araip.Z2PFT, Araip.Z2RR8, Araip.Z2W11, Araip.Z2Z2R, Araip.Z36KU, Araip.Z370E, Araip.Z3978, Araip.Z3AEH, Araip.Z3CXG, Araip.Z3L1S, Araip.Z3V7M, Araip.Z436N, Araip.Z4HIW, Araip.Z4N27, Araip.Z4PR3, Araip.Z5484, Araip.Z58AS, Araip.Z5G59, Araip.Z5G6Y, Araip.Z5P8K, Araip.Z5UEI, Araip.Z633S, Araip.Z68LQ, Araip.Z6C3N,
Araip.Z6E3V, Araip.Z6F82, Araip.Z6GG7, Araip.Z6IM5, Araip.Z6K8P, Araip.Z6SP1, Araip.Z72M9, Araip.Z72XG, Araip.Z770I, Araip.Z77CR, Araip.Z799T, Araip.Z7CL1, Araip.Z81NQ, Araip.Z8EH3, Araip.Z8IAR, Araip.Z8JVD, Araip.Z8RFN, Araip.Z968E, Araip.Z97CX, Araip.Z9DD3, Araip.Z9F92, Araip.Z9LXM, Araip.Z9NWY, Araip.ZAP3A, Araip.ZB391,
Araip.ZB615, Araip.ZB674, Araip.ZBG1V, Araip.ZBM8Y, Araip.ZBT5M, Araip.ZBT61, Araip.ZD2LH, Araip.ZD7HE, Araip.ZD9NB, Araip.ZDM6B, Araip.ZDP8D, Araip.ZE0NT, Araip.ZE592, Araip.ZF6MC, Araip.ZF8FB, Araip.ZG2UX, Araip.ZG8LK, Araip.ZGD89, Araip.ZGQ42, Araip.ZH2RC, Araip.ZI03B, Araip.ZI086, Araip.ZI3RF, Araip.ZI89S, Araip.ZIE80,
Araip.ZJE85, Araip.ZJE9I, Araip.ZJG8W, Araip.ZJH3Q, Araip.ZJU71, Araip.ZJW3N, Araip.ZK9JP, Araip.ZKI33, Araip.ZKS18, Araip.ZKU88, Araip.ZLQ4Z, Araip.ZLV6B, Araip.ZM731, Araip.ZMI71, Araip.ZMZ04, Araip.ZN6CK, Araip.ZND2G, Araip.ZNJ3S, Araip.ZP5QD, Araip.ZP9BD, Araip.ZQ4EG, Araip.ZQ5XU, Araip.ZQ7DT, Araip.ZQ8KD, Araip.ZQ9EU,
Araip.ZQB6E, Araip.ZQG8F, Araip.ZR190, Araip.ZR1EV, Araip.ZR9MG, Araip.ZRH76, Araip.ZRJ6C, Araip.ZRX6N, Araip.ZS1TK, Araip.ZS2MV, Araip.ZS4QP, Araip.ZS6W1, Araip.ZS74A, Araip.ZSU41, Araip.ZT4VH, Araip.ZTF4L, Araip.ZTM17, Araip.ZTR01, Araip.ZTS6P, Araip.ZU4AQ, Araip.ZU8AU, Araip.ZW0QJ, Araip.ZW3NP, Araip.ZW55J, Araip.ZW85N,
Araip.ZW8SE, Araip.ZX3RU, Araip.ZXN9C, Araip.ZXR6U, Araip.ZY86Z, Araip.ZY92U, Araip.ZZ07E, Araip.ZZ1XQ, Araip.ZZ51H, Araip.ZZ89Q
